Organism: Candidatus Pantoea varia. Proteins placed by automatic annotation (unreviewed entries).

Other members. Genes: SAMN05428971_0343 (A0A1I4WUS2), mdoC (SAMN05428971_1569, A0A1I4ZC14), mdoH (SAMN05428971_1567, A0A1I4ZC22), mdoG (SAMN05428971_1568, A0A1I4ZCM1)

Pathway: osmoregulated periplasmic glucan (OPG) biosynthesis (glycan metabolism) in Candidatus Pantoea varia.
